Protein ubiquitination in Bos grunniens

Class: Protein modification. Proteins placed by automatic annotation (unreviewed entries).

Member: phosphatidylinositol N-acetylglucosaminyltransferase (EC 2.4.1.198). Genes: ENSBGRG00000010354.1 (A0A8C0A958)
  a 1,2-diacyl-sn-glycero-3-phospho-(1D-myo-inositol) + UDP-N-acetyl-alpha-D-glucosamine = a 6-(N-acetyl-alpha-D-glucosaminyl)-1-(1,2-diacyl-sn-glycero-3-phospho)-1D-myo-inositol + UDP + H(+) [RHEA:14789]
Member: small monomeric GTPase (EC 3.6.5.2). Genes: RAB40B (A0A8B9WWZ4), RAB40C (A0A8B9XAA9)
  GTP + H2O = GDP + phosphate + H(+) [RHEA:19669]
Member: non-specific serine/threonine protein kinase (EC 2.7.11.1). Genes: DCAF1 (A0A8C0AKQ3)
  L-threonyl-[protein] + ATP = O-phospho-L-threonyl-[protein] + ADP + H(+) [RHEA:46608]
  L-seryl-[protein] + ATP = O-phospho-L-seryl-[protein] + ADP + H(+) [RHEA:17989]
Other members. Genes: SOCS4 (A0A0K2DRS5), ENSBGRG00000000642.1 (A0A8B9W137), RNF20 (A0A8B9W1H0), ENSBGRG00000001048.1 (A0A8B9W2U6), SPSB4 (A0A8B9W3S2), LTN1 (A0A8B9W433), SOCS2 (A0A8B9W751), RNF41 (A0A8B9W7D6), FBXO25 (A0A8B9W8T3), MARCHF4 (A0A8B9WAR2), ASB17 (A0A8B9WBE3), RNF114 (A0A8B9WE63), KLHL3 (A0A8B9WFZ8), ENSBGRG00000003338.1 (A0A8B9WG22), CBLB (A0A8B9WGT0), FBXO5 (A0A8B9WHD8), PELI2 (A0A8B9WI57), ENSBGRG00000003246.1 (A0A8B9WIG7), ASB16 (A0A8B9WIK7), UBE3A (A0A8B9WK53), CHFR (A0A8B9WL87), ENSBGRG00000005770.1 (A0A8B9WL89), CBLL1 (A0A8B9WM44), ASB7 (A0A8B9WNC2), DZIP3 (A0A8B9WNL8), ASB10 (A0A8B9WP67), UHRF2 (A0A8B9WQ75), KLHL15 (A0A8B9WQZ2), ENSBGRG00000007118.1 (A0A8B9WRA9), UBR3 (A0A8B9WSX5), SOCS5 (A0A8B9WT71), RNF185 (A0A8B9WT75), HECTD1 (A0A8B9WT84), DCAF13 (A0A8B9WTZ3), ENSBGRG00000007487.1 (A0A8B9WUF4), RAD18 (A0A8B9WUS2), DTX2 (A0A8B9WW64), ANAPC5 (A0A8B9WY73), RNF8 (A0A8B9WYC9), MARCHF9 (A0A8B9WYK4), SH3RF3 (A0A8B9WYN0), ASB4 (A0A8B9WZC0), ASB5 (A0A8B9X026), TRIP12 (A0A8B9X0E0), SMURF2 (A0A8B9X289), ASB9 (A0A8B9X379), ASB12 (A0A8B9X395), ANAPC2 (A0A8B9X3A6), ENSBGRG00000010037.1 (A0A8B9X3F8), ENSBGRG00000010354.1 (A0A8B9X3N6), HECW1 (A0A8B9X413), ENSBGRG00000010560.1 (A0A8B9X588), MKRN3 (A0A8B9X6I7), ASB13 (A0A8B9X6W0), DTX3 (A0A8B9X6Y3), FBXO43 (A0A8B9X766), DTX4 (A0A8B9XA24), KLHL25 (A0A8B9XA59), H6PD (A0A8B9XAH3), RNF182 (A0A8B9XB42), ENSBGRG00000012528.1 (A0A8B9XCI2), RNF43 (A0A8B9XCT6), FBXO31 (A0A8B9XDN1), UBE4B (A0A8B9XE16), PELI1 (A0A8B9XE17), SHARPIN (A0A8B9XEB1), ASB2 (A0A8B9XFC4), WWP1 (A0A8B9XFU0), NEDD4L (A0A8B9XGF5), ASB3 (A0A8B9XH56), ANAPC4 (A0A8B9XIB7), UHRF1 (A0A8B9XJC6), KLHL21 (A0A8B9XJI4), RBCK1 (A0A8B9XKQ7), RNF146 (A0A8B9XKY8), NEDD4 (A0A8B9XLN4), CUL3 (A0A8B9XLP2), MIB1 (A0A8B9XLY8), SH3RF1 (A0A8B9XM48), UBA1 (A0A8B9XM77), WSB1 (A0A8B9XNA3), CUL4A (A0A8B9XP49), FBXO32 (A0A8B9XPY6), PRKN (A0A8B9XQI9), KLHL36 (A0A8B9XR51), DCAF11 (A0A8B9XRC7), ASB18 (A0A8B9XRG1), CBL (A0A8B9XS29), RNF152 (A0A8B9XS34), SIAH2 (A0A8B9XS42), RNF2 (A0A8B9XSV5), SOCS3 (A0A8B9XTM1), RNF170 (A0A8B9XUC4), SOCS7 (A0A8B9XUN5), DTX1 (A0A8B9XVM2), CUL5 (A0A8B9XVY8), ZNRF3 (A0A8B9XXR5), ENSBGRG00000018033.1 (A0A8B9XYJ2), ENSBGRG00000018570.1 (A0A8B9XYK7), KLHL22 (A0A8B9XZ26), ENSBGRG00000017498.1 (A0A8B9XZW6), ASB6 (A0A8B9Y0V3), RING1 (A0A8B9Y3H7), FBXO45 (A0A8B9Y411), ENSBGRG00000017916.1 (A0A8B9Y4B6), NEURL2 (A0A8B9Y519), KCTD21 (A0A8B9Y6N5), FBXO9 (A0A8B9Y7H2), WWP2 (A0A8B9YBD0), SOCS6 (A0A8B9YBR3), UBR2 (A0A8B9YE69), RNF125 (A0A8B9YED1), UBE4A (A0A8B9YEH5), SIAH3 (A0A8B9YEZ7), SPSB2 (A0A8B9YFA6), ENSBGRG00000022123.1 (A0A8B9YGG5), ENSBGRG00000022880.1 (A0A8B9YH56), ENSBGRG00000023402.1 (A0A8B9YHB8), UBA7 (A0A8B9YHM5), SPOP (A0A8B9YHV2), ASB15 (A0A8B9YL09), KLHL20 (A0A8B9YM05), MIB2 (A0A8B9YMF6), ASB1 (A0A8B9YMI9), CRBN (A0A8B9YMN2), CISH (A0A8B9YP44), CBLC (A0A8B9YP55), SPSB3 (A0A8B9YRM6), RNF40 (A0A8B9YSP5), ANAPC16 (A0A8B9YU49), ENSBGRG00000026904.1 (A0A8B9YWW6), TULP4 (A0A8B9YX43), ENSBGRG00000026428.1 (A0A8B9YXX8), ASB8 (A0A8B9YYV3), HECW2 (A0A8C0A2Z0), MYLIP (A0A8C0A9S0), SIAH1 (A0A8C0AB09), UBA6 (A0A8C0AC07), ENSBGRG00000016227.1 (A0A8C0ADG8), RNF5 (A0A8C0ADI2), KLHL17 (A0A8C0ADX3), RNF168 (A0A8C0AFB1), ENSBGRG00000019597.1 (A0A8C0AGV3), MARCHF11 (A0A8C0AH88), PRPF19 (A0A8C0AHU8), ASB14 (A0A8C0AIZ9), FBXL5 (A0A8C0AJS8), SMURF1 (A0A8C0AJX5), HUWE1 (A0A8C0ALT8), ENSBGRG00000026389.1 (A0A8C0AM45), SOCS1 (A0A8C0AM84)
